Fatty acid biosynthesis in Microvirga mediterraneensis

Class: Lipid metabolism. Proteins placed by automatic annotation (unreviewed entries).

Member: enoyl-[acyl-carrier-protein] reductase (NADH) (EC 1.3.1.9). Genes: fabI (H0S73_03820, A0A838BI85), fabI (H0S73_11840, A0A838BMZ2), fabI (H0S73_19205, A0A838BT62)
  a 2,3-saturated acyl-[ACP] + NAD(+) = a (2E)-enoyl-[ACP] + NADH + H(+) [RHEA:10240]
Member: beta-ketoacyl-[acyl-carrier-protein] synthase III (EC 2.3.1.180). Genes: fabH (H0S73_14145, A0A838BPH3)
  malonyl-[ACP] + acetyl-CoA + H(+) = 3-oxobutanoyl-[ACP] + CO2 + CoA [RHEA:12080]
Member: 3-hydroxyacyl-[acyl-carrier-protein] dehydratase (EC 4.2.1.59); trans-2-decenoyl-[acyl-carrier-protein] isomerase (EC 5.3.3.14). Genes: fabA (H0S73_03830, A0A838BJI4)
  a (3R)-hydroxyacyl-[ACP] = a (2E)-enoyl-[ACP] + H2O [RHEA:13097]
  (3R)-hydroxydecanoyl-[ACP] = (2E)-decenoyl-[ACP] + H2O [RHEA:41860]
  (2E)-decenoyl-[ACP] = (3Z)-decenoyl-[ACP] [RHEA:23568]
Member: 3-oxoacyl-[acyl-carrier-protein] reductase (EC 1.1.1.100). Genes: fabG (H0S73_10930, A0A838BMF6)
  a (3R)-hydroxyacyl-[ACP] + NADP(+) = a 3-oxoacyl-[ACP] + NADPH + H(+) [RHEA:17397]
Member: beta-ketoacyl-[acyl-carrier-protein] synthase I (EC 2.3.1.41); beta-ketoacyl-[acyl-carrier-protein] synthase II (EC 2.3.1.179). Genes: fabF (H0S73_10940, A0A838BMH3)
  a fatty acyl-[ACP] + malonyl-[ACP] + H(+) = a 3-oxoacyl-[ACP] + holo-[ACP] + CO2 [RHEA:22836]
  (9Z)-hexadecenoyl-[ACP] + malonyl-[ACP] + H(+) = 3-oxo-(11Z)-octadecenoyl-[ACP] + holo-[ACP] + CO2 [RHEA:55040]
Other members. Genes: acpP (H0S73_10935, A0A838BNJ2), accB (H0S73_13250, A0A838BRN1)
